Metabolism of xenobiotics by cytochrome P450 - Schistosoma haematobium (urinary blood fluke)
KEGG pathway shx00980
Organism: Schistosoma haematobium (urinary blood fluke) (Eukaryotes > Animals > other Protostomes > Flatworms)
Projected from a reference pathway through KEGG orthologs, so not all of it need apply to this organism.
Class: Metabolism > Xenobiotics biodegradation and metabolism

[Reactions]
- (1R,2S)-Naphthalene 1,2-oxide => (1R)-Hydroxy-(2R)-glutathionyl-1,2-dihydronaphthalene. (1R,2S)-Naphthalene 1,2-oxide + Glutathione <=> (1R)-Hydroxy-(2R)-glutathionyl-1,2-dihydronaphthalene (R07002, EC 2.5.1.18). Catalysed by glutathione S-transferase: MGST1 (MS3_00003987), GSTM4_1 (MS3_00008975), MGST3_1 (MS3_00010893); prostaglandin-H2 D-isomerase / glutathione transferase: MS3_00004396.
- (1S,2R)-Naphthalene 1,2-oxide => (1R)-Glutathionyl-(2R)-hydroxy-1,2-dihydronaphthalene. (1S,2R)-Naphthalene 1,2-oxide + Glutathione <=> (1R)-Glutathionyl-(2R)-hydroxy-1,2-dihydronaphthalene (R07003, EC 2.5.1.18). Catalysed by glutathione S-transferase: MGST1, GSTM4_1, MGST3_1; prostaglandin-H2 D-isomerase / glutathione transferase: MS3_00004396.
- (1S,2R)-Naphthalene 1,2-oxide => (1S)-Hydroxy-(2S)-glutathionyl-1,2-dihydronaphthalene. (1S,2R)-Naphthalene 1,2-oxide + Glutathione <=> (1S)-Hydroxy-(2S)-glutathionyl-1,2-dihydronaphthalene (R07004, EC 2.5.1.18). Catalysed by glutathione S-transferase: MGST1, GSTM4_1, MGST3_1; prostaglandin-H2 D-isomerase / glutathione transferase: MS3_00004396.
- 1-Nitronaphthalene-7,8-oxide => 1-Nitro-7-hydroxy-8-glutathionyl-7,8-dihydronaphthalene. 1-Nitronaphthalene-7,8-oxide + Glutathione <=> 1-Nitro-7-hydroxy-8-glutathionyl-7,8-dihydronaphthalene (R07023, EC 2.5.1.18). Catalysed by glutathione S-transferase: MGST1, GSTM4_1, MGST3_1; prostaglandin-H2 D-isomerase / glutathione transferase: MS3_00004396.
- 1-Nitronaphthalene-7,8-oxide => 1-Nitro-7-glutathionyl-8-hydroxy-7,8-dihydronaphthalene. 1-Nitronaphthalene-7,8-oxide + Glutathione <=> 1-Nitro-7-glutathionyl-8-hydroxy-7,8-dihydronaphthalene (R07024, EC 2.5.1.18). Catalysed by glutathione S-transferase: MGST1, GSTM4_1, MGST3_1; prostaglandin-H2 D-isomerase / glutathione transferase: MS3_00004396.
- 1-Nitronaphthalene-5,6-oxide => 1-Nitro-5-hydroxy-6-glutathionyl-5,6-dihydronaphthalene. 1-Nitronaphthalene-5,6-oxide + Glutathione <=> 1-Nitro-5-hydroxy-6-glutathionyl-5,6-dihydronaphthalene (R07025, EC 2.5.1.18). Catalysed by glutathione S-transferase: MGST1, GSTM4_1, MGST3_1; prostaglandin-H2 D-isomerase / glutathione transferase: MS3_00004396.
- 1-Nitronaphthalene-5,6-oxide => 1-Nitro-5-glutathionyl-6-hydroxy-5,6-dihydronaphthalene. 1-Nitronaphthalene-5,6-oxide + Glutathione <=> 1-Nitro-5-glutathionyl-6-hydroxy-5,6-dihydronaphthalene (R07026, EC 2.5.1.18). Catalysed by glutathione S-transferase: MGST1, GSTM4_1, MGST3_1; prostaglandin-H2 D-isomerase / glutathione transferase: MS3_00004396.
- Bromobenzene-3,4-oxide => 3,4-Dihydro-3-hydroxy-4-S-glutathionyl bromobenzene. Bromobenzene-3,4-oxide + Glutathione <=> 3,4-Dihydro-3-hydroxy-4-S-glutathionyl bromobenzene (R07069, EC 2.5.1.18). Catalysed by glutathione S-transferase: MGST1, GSTM4_1, MGST3_1; prostaglandin-H2 D-isomerase / glutathione transferase: MS3_00004396.
- Bromobenzene-2,3-oxide => 2,3-Dihydro-2-S-glutathionyl-3-hydroxy bromobenzene. Bromobenzene-2,3-oxide + Glutathione <=> 2,3-Dihydro-2-S-glutathionyl-3-hydroxy bromobenzene (R07070, EC 2.5.1.18). Catalysed by glutathione S-transferase: MGST1, GSTM4_1, MGST3_1; prostaglandin-H2 D-isomerase / glutathione transferase: MS3_00004396.
- Benzo[a]pyrene-7,8-dihydrodiol => 7,8-Dihydro-7-hydroxy-8-S-glutathionyl-benzo[a]pyrene. Benzo[a]pyrene-7,8-dihydrodiol + Glutathione <=> 7,8-Dihydro-7-hydroxy-8-S-glutathionyl-benzo[a]pyrene + H2O (R07084, EC 2.5.1.18). Catalysed by glutathione S-transferase: MGST1, GSTM4_1, MGST3_1; prostaglandin-H2 D-isomerase / glutathione transferase: MS3_00004396.
- Benzo[a]pyrene-4,5-oxide => 4,5-Dihydro-4-hydroxy-5-S-glutathionyl-benzo[a]pyrene. Benzo[a]pyrene-4,5-oxide + Glutathione <=> 4,5-Dihydro-4-hydroxy-5-S-glutathionyl-benzo[a]pyrene (R07083, EC 2.5.1.18). Catalysed by glutathione S-transferase: MGST1, GSTM4_1, MGST3_1; prostaglandin-H2 D-isomerase / glutathione transferase: MS3_00004396.
- 2,2-Dichloroacetaldehyde => S-(2,2-Dichloro-1-hydroxy)ethyl glutathione. 2,2-Dichloroacetaldehyde + Glutathione <=> S-(2,2-Dichloro-1-hydroxy)ethyl glutathione (R07091, EC 2.5.1.18). Catalysed by glutathione S-transferase: MGST1, GSTM4_1, MGST3_1; prostaglandin-H2 D-isomerase / glutathione transferase: MS3_00004396.
- 1,1-Dichloroethylene epoxide => 2-(S-Glutathionyl)acetyl chloride. 1,1-Dichloroethylene epoxide + Glutathione <=> 2-(S-Glutathionyl)acetyl chloride + Hydrochloric acid (R07092, EC 2.5.1.18). Catalysed by glutathione S-transferase: MGST1, GSTM4_1, MGST3_1; prostaglandin-H2 D-isomerase / glutathione transferase: MS3_00004396.
- 2-(S-Glutathionyl)acetyl chloride => 2-(S-Glutathionyl)acetyl glutathione. 2-(S-Glutathionyl)acetyl chloride + Glutathione <=> 2-(S-Glutathionyl)acetyl glutathione + Hydrochloric acid (R07094, EC 2.5.1.18). Catalysed by glutathione S-transferase: MGST1, GSTM4_1, MGST3_1; prostaglandin-H2 D-isomerase / glutathione transferase: MS3_00004396.
- Chloroacetyl chloride => S-(2-Chloroacetyl)glutathione. Chloroacetyl chloride + Glutathione <=> S-(2-Chloroacetyl)glutathione + Hydrochloric acid (R07093, EC 2.5.1.18). Catalysed by glutathione S-transferase: MGST1, GSTM4_1, MGST3_1; prostaglandin-H2 D-isomerase / glutathione transferase: MS3_00004396.
- Chloral hydrate => Trichloroethanol. Chloral hydrate + NADH + H+ <=> Trichloroethanol + NAD+ + H2O (R07105, EC 1.1.1.1). Catalysed by S-(hydroxymethyl)glutathione dehydrogenase / alcohol dehydrogenase: ADH5_1 (MS3_00003151).
- Trichloroethene => S-(1,2-Dichlorovinyl)glutathione. Trichloroethene + Glutathione <=> S-(1,2-Dichlorovinyl)glutathione + Hydrochloric acid (R07100, EC 2.5.1.18). Catalysed by glutathione S-transferase: MGST1, GSTM4_1, MGST3_1; prostaglandin-H2 D-isomerase / glutathione transferase: MS3_00004396.
- 2-Bromoacetaldehyde => S-(Formylmethyl)glutathione. 2-Bromoacetaldehyde + Glutathione <=> S-(Formylmethyl)glutathione + Hydrobromic acid (R07116, EC 2.5.1.18). Catalysed by glutathione S-transferase: MGST1, GSTM4_1, MGST3_1; prostaglandin-H2 D-isomerase / glutathione transferase: MS3_00004396.
- 1,2-Dibromoethane => Glutathione episulfonium ion. 1,2-Dibromoethane + Glutathione + H+ <=> Glutathione episulfonium ion + 2 Hydrobromic acid (R07113, EC 2.5.1.18). Catalysed by glutathione S-transferase: MGST1, GSTM4_1, MGST3_1; prostaglandin-H2 D-isomerase / glutathione transferase: MS3_00004396.
- Aflatoxin B1-exo-8,9-epoxide => Aflatoxin B1exo-8,9-epoxide-GSH. Aflatoxin B1-exo-8,9-epoxide + Glutathione <=> Aflatoxin B1exo-8,9-epoxide-GSH (R09409, EC 2.5.1.18). Catalysed by glutathione S-transferase: MGST1, GSTM4_1, MGST3_1; prostaglandin-H2 D-isomerase / glutathione transferase: MS3_00004396.
- 4-(N-Nitrosomethylamino)-1-(3-pyridyl)-1-butanone => 4-(Methylnitrosamino)-1-(3-pyridyl)-1-butanol. 4-(N-Nitrosomethylamino)-1-(3-pyridyl)-1-butanone + NADPH + H+ <=> 4-(Methylnitrosamino)-1-(3-pyridyl)-1-butanol + NADP+ (R09420, EC 1.1.1.184). Catalysed by carbonyl reductase 1: CBR3_1 (MS3_00009793), CBR3_3 (MS3_00009794).
